One subsystem of SRR22360831_bin.6 (ParkinsonLab/Chicken_microbiome), a genome-scale metabolic model of Candidatus Gallimonas intestinigallinarum: 8 reactions and 2 genes.

1. Isocitrate:NADP+ oxidoreductase (decarboxylating), EC 1.1.1.42
   NADP + Isocitrate => CO2 + NADPH + 2-Oxoglutarate  (cytosol)
   Genes: k141_109975_9_968

2. acetyl-CoA:oxaloacetate C-acetyltransferase (thioester-hydrolysing), EC 2.3.3.3, 2.3.3.16, 2.3.3.1, 4.1.3.7
   H2O + Acetyl-CoA + Oxaloacetate => H+ + CoA + Citrate  (cytosol)
   Genes: k141_34079_3192_1888

3. Isocitrate:NADP+ oxidoreductase (decarboxylating), EC 1.1.1.42
   NADP + Isocitrate <=> H+ + NADPH + Oxalosuccinate  (cytosol)
   Genes: k141_109975_9_968

4. oxalosuccinate carboxy-lyase (2-oxoglutarate-forming), EC 1.1.1.42
   H+ + Oxalosuccinate => CO2 + 2-Oxoglutarate  (cytosol)
   Genes: k141_109975_9_968

5. Isocitrate:NADP+ oxidoreductase, EC 1.1.1.42
   NADP + D-threo-Isocitric acid <=> H+ + NADPH + Oxalosuccinate  (cytosol)
   Genes: k141_109975_9_968

6. Isocitrate:NADP+ oxidoreductase, EC 1.1.1.42
   NADP + D-erythro-Isocitric acid <=> H+ + NADPH + Oxalosuccinate  (cytosol)
   Genes: k141_109975_9_968

7. Isocitrate:NADP+ oxidoreductase (decarboxylating), EC 1.1.1.42
   NADP + D-threo-Isocitric acid => CO2 + NADPH + 2-Oxoglutarate  (cytosol)
   Genes: k141_109975_9_968

8. Isocitrate:NADP+ oxidoreductase (decarboxylating), EC 1.1.1.42
   NADP + D-erythro-Isocitric acid => CO2 + NADPH + 2-Oxoglutarate  (cytosol)
   Genes: k141_109975_9_968

Subsystem: TCA cycle I (prokaryotic)